# Arginine and proline metabolism - Odobenus rosmarus divergens (Pacific walrus)
KEGG pathway oro00330
Organism: Odobenus rosmarus divergens (Pacific walrus) (Eukaryotes > Animals > Mammals > Carnivora)
Derived from the reference map by orthology, which does not show that the pathway is active here.
Class: Metabolism > Amino acid metabolism

Proline metabolism (module M00972, complete in this genome)
(1) L-Ornithine <=> L-Glutamate 5-semialdehyde. L-Ornithine + 2-Oxoglutarate <=> L-Glutamate 5-semialdehyde + L-Glutamate (R00667, EC 2.6.1.13). Catalysed by ornithine--oxo-acid transaminase: OAT (101384436).
(2) L-Glutamate 5-semialdehyde <=> (S)-1-Pyrroline-5-carboxylate. L-Glutamate 5-semialdehyde <=> (S)-1-Pyrroline-5-carboxylate + H2O (R03314). Non-enzymatic.
(3) (S)-1-Pyrroline-5-carboxylate <=> L-Proline. L-Proline + NAD+ <=> (S)-1-Pyrroline-5-carboxylate + NADH + H+ (R01248, EC 1.5.1.2). Catalysed by pyrroline-5-carboxylate reductase: PYCR2 (101368974), PYCR1 (101376054), PYCR3 (101384153). Alternatively: L-Proline + NADP+ <=> (S)-1-Pyrroline-5-carboxylate + NADPH + H+ (R01251, EC 1.5.1.2). Catalysed by pyrroline-5-carboxylate reductase: PYCR2, PYCR1, PYCR3.
(4) L-Proline => (S)-1-Pyrroline-5-carboxylate. L-Proline + Quinone <=> (S)-1-Pyrroline-5-carboxylate + Hydroquinone (R01253, EC 1.5.5.2). Catalysed by proline dehydrogenase: 101376401.

Creatine pathway (module M00047, complete in this genome)
(1) L-Arginine <=> Guanidinoacetate. L-Arginine + Glycine <=> L-Ornithine + Guanidinoacetate (R00565, EC 2.1.4.1). Catalysed by glycine amidinotransferase: GATM (101386117).
(2) Guanidinoacetate => Creatine. S-Adenosyl-L-methionine + Guanidinoacetate <=> S-Adenosyl-L-homocysteine + Creatine (R01883, EC 2.1.1.2). Catalysed by guanidinoacetate N-methyltransferase: GAMT (101373126).
(3) Creatine => Phosphocreatine. ATP + Creatine <=> ADP + Phosphocreatine (R01881, EC 2.7.3.2). Catalysed by creatine kinase: 101376374, CKB (101377837), CKMT2 (101381580); creatine kinase M-type: CKM (101381070).
(4) Phosphocreatine => Creatinine. Phosphocreatine <=> Creatinine + Orthophosphate (R07420). Non-enzymatic.

Proline biosynthesis, glutamate => proline (module M00015, complete in this genome)
(1) L-Glutamate => L-Glutamyl 5-phosphate. ATP + L-Glutamate <=> ADP + L-Glutamyl 5-phosphate (R00239, EC 2.7.2.11). Catalysed by delta-1-pyrroline-5-carboxylate synthetase: ALDH18A1 (101385981).
(2) L-Glutamyl 5-phosphate => L-Glutamate 5-semialdehyde. L-Glutamate 5-semialdehyde + Orthophosphate + NADP+ <=> L-Glutamyl 5-phosphate + NADPH + H+ (R03313, EC 1.2.1.41). Catalysed by delta-1-pyrroline-5-carboxylate synthetase: ALDH18A1.
(3) L-Glutamate 5-semialdehyde <=> (S)-1-Pyrroline-5-carboxylate. L-Glutamate 5-semialdehyde <=> (S)-1-Pyrroline-5-carboxylate + H2O (R03314). Non-enzymatic.
(4) (S)-1-Pyrroline-5-carboxylate <=> L-Proline. Reaction R01251 (PYCR2, PYCR1, PYCR3), as in step 3 of module M00972.

Polyamine biosynthesis, arginine => ornithine => putrescine (module M00134, complete in this genome)
(1) L-Arginine => L-Ornithine. L-Arginine + H2O <=> L-Ornithine + Urea (R00551, EC 3.5.3.1). Catalysed by arginase: ARG2 (101365270), ARG1 (101370993).
(2) L-Ornithine => Putrescine. L-Ornithine <=> Putrescine + CO2 (R00670, EC 4.1.1.17). Catalysed by ornithine decarboxylase: 101367179, ODC1 (101375756), 101382540.

GABA biosynthesis, eukaryotes, putrescine => GABA (module M00135, complete in this genome)
(1) Putrescine => N-Acetylputrescine. Reaction R01156. No gene is listed for this step.
(2) N-Acetylputrescine => N4-Acetylaminobutanal. N-Acetylputrescine + H2O + Oxygen <=> N4-Acetylaminobutanal + Ammonia + Hydrogen peroxide (R04025, EC 1.4.3.4). Catalysed by monoamine oxidase: MAOB (101371621), MAOA (101371926).
(3) N4-Acetylaminobutanal => 4-Acetamidobutanoate. N4-Acetylaminobutanal + NAD+ + H2O <=> 4-Acetamidobutanoate + NADH + H+ (R05050, EC 1.2.1.3). Catalysed by aldehyde dehydrogenase (NAD+): ALDH3A2 (101365009), ALDH1B1 (101373758), 101377009, ALDH16A1 (101383414), ALDH2 (101383919); aldehyde dehydrogenase family 9 member A1: ALDH9A1 (101369155); aldehyde dehydrogenase family 7 member A1: ALDH7A1 (101372739).
(4) 4-Acetamidobutanoate => 4-Aminobutanoate. Reaction R01987. No gene is listed for this step.

Polyamine biosynthesis, arginine => agmatine => putrescine => spermidine (module M00133, partly present)
(1) L-Arginine => Agmatine. L-Arginine <=> Agmatine + CO2 (R00566, EC 4.1.1.19). Catalysed by arginine decarboxylase: AZIN2 (101364814).
(2) Agmatine => Putrescine. Reaction R01157. No gene is listed for this step.
(3) New starting compound: S-Adenosyl-L-methionine => S-Adenosylmethioninamine. S-Adenosyl-L-methionine + H+ <=> S-Adenosylmethioninamine + CO2 (R00178, EC 4.1.1.50). Catalysed by S-adenosylmethionine decarboxylase: AMD1 (101383790).
(4) S-Adenosylmethioninamine + Putrescine => Spermidine. S-Adenosylmethioninamine + Putrescine <=> 5'-Methylthioadenosine + Spermidine (R01920, EC 2.5.1.16). Catalysed by spermidine synthase: SRM (101363066).

Further reactions
  L-Glutamate 5-semialdehyde => L-Glutamate. L-Glutamate 5-semialdehyde + NADP+ + H2O <=> L-Glutamate + NADPH + H+ (R13148, EC 1.2.1.88). Catalysed by 1-pyrroline-5-carboxylate dehydrogenase: ALDH4A1 (101376206).
  L-Arginine => N(omega)-Hydroxyarginine. L-Arginine + Oxygen + NADPH + H+ <=> N(omega)-Hydroxyarginine + NADP+ + H2O (R00558, EC 1.14.13.39). Catalysed by nitric-oxide synthase, brain: NOS1 (101375441); nitric-oxide synthase, inducible: NOS2 (101380967); nitric-oxide synthase, endothelial: NOS3 (101382350).
  N(omega)-Hydroxyarginine => Nitric oxide. NADPH + 2 N(omega)-Hydroxyarginine + 2 Oxygen + H+ <=> NADP+ + 2 Nitric oxide + 2 L-Citrulline + 2 H2O (R00111, EC 1.14.13.39). Catalysed by nitric-oxide synthase, brain: NOS1; nitric-oxide synthase, inducible: NOS2; nitric-oxide synthase, endothelial: NOS3.
  4-Guanidinobutanoate <=> 4-Aminobutanoate. 4-Guanidinobutanoate + H2O <=> 4-Aminobutanoate + Urea (R01990, EC 3.5.3.7). Catalysed by taurocyamine/4-guanidinobutanoate/3-guanidinopropanoate hydrolase: AGMAT (101362207).
  4-Aminobutanoate => 4-Guanidinobutanoate. L-Arginine + 4-Aminobutanoate <=> L-Ornithine + 4-Guanidinobutanoate (R01989, EC 2.1.4.1). Catalysed by glycine amidinotransferase: GATM.
  4-Aminobutanoate <=> Homocarnosine. ATP + L-Histidine + 4-Aminobutanoate <=> ADP + Orthophosphate + Homocarnosine (R01991, EC 6.3.2.11). Catalysed by carnosine synthase: CARNS1 (101382286).
  4-Aminobutanoate => Homocarnosine. Homocarnosine + H2O <=> 4-Aminobutanoate + L-Histidine (R01992, EC 3.4.13.18, 3.4.13.20). Catalysed by beta-Ala-His dipeptidase: CNDP1 (101378722); cytosolic nonspecific dipeptidase: CNDP2 (101378244).
  Putrescine => 4-Aminobutyraldehyde. Putrescine + Oxygen + H2O <=> 4-Aminobutyraldehyde + Ammonia + Hydrogen peroxide (R01151, EC 1.4.3.22). Catalysed by diamine oxidase: AOC1 (101381594).
  4-Aminobutyraldehyde => 4-Aminobutanoate. 4-Aminobutyraldehyde + NADP+ + H2O <=> 4-Aminobutanoate + NADPH + H+ (R01986, EC 1.2.1.3). Catalysed by aldehyde dehydrogenase (NAD+): ALDH3A2, ALDH1B1, 101377009, ALDH16A1, ALDH2; aldehyde dehydrogenase family 9 member A1: ALDH9A1; aldehyde dehydrogenase family 7 member A1: ALDH7A1.
  4-Aminobutyraldehyde => 4-Aminobutanoate. 4-Aminobutyraldehyde + NAD+ + H2O <=> 4-Aminobutanoate + NADH + H+ (R02549, EC 1.2.1.3). Catalysed by aldehyde dehydrogenase (NAD+): ALDH3A2, ALDH1B1, 101377009, ALDH16A1, ALDH2; aldehyde dehydrogenase family 9 member A1: ALDH9A1; aldehyde dehydrogenase family 7 member A1: ALDH7A1.
  Putrescine => N-Acetylputrescine. Acetyl-CoA + Putrescine <=> CoA + N-Acetylputrescine (R01154, EC 2.3.1.57). Catalysed by diamine N-acetyltransferase: SAT2 (101363319), SAT1 (101383225).
  S-Adenosylmethioninamine + Spermidine => Spermine. S-Adenosylmethioninamine + Spermidine <=> 5'-Methylthioadenosine + Spermine (R02869, EC 2.5.1.22). Catalysed by spermine synthase: SMS (101364730), 101371201.
  Spermine => Spermidine. Spermine + Oxygen + H2O <=> Spermidine + 3-Aminopropanal + Hydrogen peroxide (R09076, EC 1.5.3.16). Catalysed by spermine oxidase: SMOX (101369107).
  L-Glutamate 5-semialdehyde => L-Glutamate. L-Glutamate 5-semialdehyde + NAD+ + H2O <=> L-Glutamate + NADH + H+ (R00245, EC 1.2.1.88). Catalysed by 1-pyrroline-5-carboxylate dehydrogenase: ALDH4A1.
  (S)-1-Pyrroline-5-carboxylate => L-Glutamate. (S)-1-Pyrroline-5-carboxylate + NAD+ + 2 H2O <=> L-Glutamate + NADH + H+ (R00707, EC 1.2.1.88). Catalysed by 1-pyrroline-5-carboxylate dehydrogenase: ALDH4A1.
  L-Proline => Hydroxyproline. L-Proline + 2-Oxoglutarate + Oxygen <=> Hydroxyproline + Succinate + CO2 (R01252, EC 1.14.11.2). Catalysed by prolyl 4-hydroxylase: P4HA3 (101378303), P4HA2 (101380998), P4HA1 (101385408).
  Hydroxyproline => L-1-Pyrroline-3-hydroxy-5-carboxylate. Hydroxyproline + Quinone <=> L-1-Pyrroline-3-hydroxy-5-carboxylate + Hydroquinone (R03295, EC 1.5.5.3). Catalysed by hydroxyproline dehydrogenase: PRODH2 (101380565).
  L-1-Pyrroline-3-hydroxy-5-carboxylate => Hydroxyproline. Hydroxyproline + NAD+ <=> L-1-Pyrroline-3-hydroxy-5-carboxylate + NADH + H+ (R03291, EC 1.5.1.2). Catalysed by pyrroline-5-carboxylate reductase: PYCR2, PYCR1, PYCR3.
  L-1-Pyrroline-3-hydroxy-5-carboxylate => Hydroxyproline. Hydroxyproline + NADP+ <=> L-1-Pyrroline-3-hydroxy-5-carboxylate + NADPH + H+ (R03293, EC 1.5.1.2). Catalysed by pyrroline-5-carboxylate reductase: PYCR2, PYCR1, PYCR3.
  L-4-Hydroxyglutamate semialdehyde => L-erythro-4-Hydroxyglutamate. L-erythro-4-Hydroxyglutamate + NADH + H+ <=> L-4-Hydroxyglutamate semialdehyde + NAD+ + H2O (R05051, EC 1.2.1.88). Catalysed by 1-pyrroline-5-carboxylate dehydrogenase: ALDH4A1.
  L-erythro-4-Hydroxyglutamate => (4R)-4-Hydroxy-2-oxoglutarate. L-erythro-4-Hydroxyglutamate + 2-Oxoglutarate <=> (4R)-4-Hydroxy-2-oxoglutarate + L-Glutamate (R05052, EC 2.6.1.1). Catalysed by aspartate aminotransferase, cytoplasmic: GOT1 (101385088), GOT1L1 (101386147); aspartate aminotransferase, mitochondrial: GOT2 (101384960).
  (4R)-4-Hydroxy-2-oxoglutarate => Glyoxylate + Pyruvate. (4R)-4-Hydroxy-2-oxoglutarate <=> Pyruvate + Glyoxylate (R00471, EC 4.1.3.16). Catalysed by 4-hydroxy-2-oxoglutarate aldolase: HOGA1 (101385318).
  L-1-Pyrroline-3-hydroxy-5-carboxylate => L-erythro-4-Hydroxyglutamate. L-1-Pyrroline-3-hydroxy-5-carboxylate + NAD+ + 2 H2O <=> L-erythro-4-Hydroxyglutamate + NADH + H+ (R04444, EC 1.2.1.88). Catalysed by 1-pyrroline-5-carboxylate dehydrogenase: ALDH4A1.
  L-1-Pyrroline-3-hydroxy-5-carboxylate => L-erythro-4-Hydroxyglutamate. L-1-Pyrroline-3-hydroxy-5-carboxylate + NADP+ + 2 H2O <=> L-erythro-4-Hydroxyglutamate + NADPH + H+ (R04445, EC 1.2.1.88). Catalysed by 1-pyrroline-5-carboxylate dehydrogenase: ALDH4A1.
  D-Proline => 1-Pyrroline-2-carboxylate. D-Proline + Oxygen <=> 1-Pyrroline-2-carboxylate + Hydrogen peroxide (R02894, EC 1.4.3.3). Catalysed by D-amino-acid oxidase: DAO (101364868).
  Peptide => L-Proline. Peptide + H2O <=> L-Proline + Peptide (R00135, EC 3.4.11.5). Catalysed by cytosol aminopeptidase: LAP3 (101366233).
  trans-3-Hydroxy-L-proline => 1-Pyrroline-2-carboxylate. trans-3-Hydroxy-L-proline <=> 1-Pyrroline-2-carboxylate + H2O (R04374, EC 4.2.1.77). Catalysed by trans-L-3-hydroxyproline dehydratase: L3HYPDH (101365481).

Modules complete in this genome
  Polyamine biosynthesis, arginine => ornithine => putrescine (M00134)
  GABA biosynthesis, eukaryotes, putrescine => GABA (M00135)
  Creatine pathway (M00047)
  Proline biosynthesis, glutamate => proline (M00015)
  Proline degradation, proline => glutamate (M00970)
  Proline metabolism (M00972)
